MapMan bin: DNA damage response > DNA repair polymerase activities > DNA polymerase theta (TEB)
Species: Erigeron canadensis
Database: MapMan bin assignment (PLAZA 5.0)
Identifier: 14.2.2
Parent bin: DNA damage response > DNA repair polymerase activities

Genes assigned to this bin (1):
- ECA233G2562
